A KEGG organism pathway
Organism: Alligator mississippiensis (American alligator) (Eukaryotes > Animals > Reptiles > Crocodylia)
Genes are placed on KEGG's reference pathway by orthology. The organism may not use every step.

Interactions and regulation (reference wiring, genes placed by orthology)
- BMP2 group (BMP2, ADMP, BMP4, BMP6, 102575698 [BMP2]) activates BMPR1A group (BMPR1A, BMPR1B, ACVR1, 102559894 [ACVR1]).
- BMPR1A group activates SMAD1/SMAD5/SMAD9 by phosphorylation.
- BMPR1A group binds BMPR2/ACVR2A and the complex of HJV + NEO1.
- INHBB activates BMPR1A group.
- The complex of SMAD4/102572775 [SMAD4] + SMAD1/SMAD5/SMAD9 induces expression of HAMP.
- The complex of Fe3+ + MELTF activates TFRC.
- TFRC activates TFR2.
- TFR2 binds HJV.
- Fe3+ binds MELTF.
- NEO1 binds HJV.
- RGMA/RGMD/RGMB binds BMPR1A group.
- SMAD1/SMAD5/SMAD9 activates SMAD4/102572775 [SMAD4].
- GREM2/GREM1 inhibits ADMP group (BMP2, ADMP, BMP4, BMP5, BMP6, BMP7, BMP8A, GDF5, GDF6, GDF7, AMH, 102575698 [BMP2]).
- ADMP group activates BMPR2/AMHR2.
- NBL1 inhibits ADMP group.
- CHRD inhibits ADMP group.
- BMP4 group (BMP2, ADMP, BMP4, 102575698 [BMP2]) activates BMPR1A group.
- NOG2/NOG inhibits ADMP group.
- BAMBI inhibits BMPR1A group.
- The complex of SMAD4/102572775 [SMAD4] + SMAD1/SMAD5/SMAD9 induces expression of ID1 group (ID1, ID2, ID3, ID4).
- MAPK1/106737342 [ERK]/109282845 [ERK] inhibits SMAD1/SMAD5/SMAD9 and SMAD2/SMAD3.
- SMAD2/SMAD3 activates SMAD4/102572775 [SMAD4].
- THBS1 inhibits LTBP1.
- LTBP1 inhibits TGFB1/TGFB2/TGFB3.
- TGFB1/TGFB2/TGFB3 activates TGFBR2/102573702 [TGFBR2].
- TGFBR2/102573702 [TGFBR2] activates RHOA/102560127 [RHOA] and PPP2R1A/PPP2CB/PPP2CA.
- PPP2R1A/PPP2CB/PPP2CA activates RPS6KB1/RPS6KB2 by dephosphorylation.
- RHOA/102560127 [RHOA] activates ROCK1.
- DCN inhibits TGFB1/TGFB2/TGFB3.
- IFNG indirectly activates SMAD6/SMAD7/102567677 [SMAD6].
- SMAD6/SMAD7/102567677 [SMAD6] inhibits SMAD2/SMAD3 and SMAD1/SMAD5/SMAD9.
- SMAD6/SMAD7/102567677 [SMAD6] binds SMURF2/SMURF1.
- SMURF2/SMURF1 inhibits the complex of TGFBR2/102573702 [TGFBR2] + TGFBR1.
- TNF indirectly activates SMAD6/SMAD7/102567677 [SMAD6].
- BAMBI inhibits TGFBR1.
- TGFBR1 activates SMAD2/SMAD3 by phosphorylation.
- ZFYVE16/ZFYVE9 dissociates from SMAD2/SMAD3.
- The complex of SMAD4/102572775 [SMAD4] + SMAD2/SMAD3 activates the complex of TFDP1 + E2F5/E2F4 + RBL1.
- The complex of TFDP1 + E2F5/E2F4 + RBL1 represses expression of MYC.
- The complex of SKP1 + CUL1 + RBX1 inhibits SMAD2/SMAD3.
- SKI binds the complex of NCOR1 + SKIL + HDAC1/HDAC2 + SIN3A.
- The complex of SKI + NCOR1 + SKIL + HDAC1/HDAC2 + SIN3A inhibits SMAD4/102572775 [SMAD4].
- FMOD inhibits TGFB1/TGFB2/TGFB3.
- EMP3 binds TGFBR2/102573702 [TGFBR2].
- LRRC32/NRROS/109283278 [LRRC32] activates TGFB1/TGFB2/TGFB3 by binding.
- TGIF1/TGIF2 inhibits SMAD2/SMAD3.
- FST inhibits INHBA/INHBB/109283984 [INHBC].
- INHBA/INHBB/109283984 [INHBC] activates ACVR2A/ACVR2B.
- INHBA/INHBB/109283984 [INHBC] inhibits TGFB1/TGFB2/TGFB3 and NODAL.
- NODAL activates ACVR2A/ACVR2B.
- LEFTY1 inhibits TGFB1/TGFB2/TGFB3 and NODAL.
- BAMBI inhibits ACVR1/ACVR1B/102559894 [ACVR1].
- ACVR1/ACVR1B/102559894 [ACVR1] activates SMAD2/SMAD3 by phosphorylation.
- ACVR1B/ACVR1C activates SMAD2/SMAD3 by phosphorylation.
- The complex of SMAD4/102572775 [SMAD4] + SMAD2/SMAD3 induces expression of PITX2.

Genes
- CHRD (102558921): chordin [K04657]
- NOG2 (102574821): noggin-2 [K04658]
- NOG (102577138): noggin [K04658]
- NBL1 (102566492): neuroblastoma suppressor of tumorigenicity 1 [K19558]
- GREM2 (102566854): gremlin 2, DAN family BMP antagonist [K23318]
- GREM1 (102575812): gremlin 1, DAN family BMP antagonist [K23318]
- THBS1 (102568233): thrombospondin 1 [K16857]
- DCN (102566030): decorin [K04660]
- FMOD (102566121): fibromodulin [K08121]
- LEFTY1 (102576805): left-right determination factor 1 [K04668]
- FST (102561473): follistatin [K04661]
- BMP2 (102564323): bone morphogenetic protein 2 [K21283]
- 102575698: bone morphogenetic protein 2 [K21283]
- ADMP (102574161): bone morphogenetic protein 2 [K21283]
- BMP4 (102573848): bone morphogenetic protein 4 [K04662]
- BMP6 (102573750): bone morphogenetic protein 6 [K16620]
- INHBB (102573510): inhibin beta B subunit [K22687]
- MELTF (102566361): ovotransferrin [K14736]
- BMP5 (106736629): bone morphogenetic protein 5 [K04663]
- BMP7 (102562900): bone morphogenetic protein 7 [K16621]
- BMP8A (102559054): bone morphogenetic protein 8A [K16622]
- GDF5 (102560025): growth differentiation factor 5 [K04664]
- GDF6 (102571040): growth differentiation factor 6 [K20012]
- GDF7 (102576523): growth differentiation factor 7 [K20013]
- AMH (102568833): anti-Mullerian hormone [K04665]
- IFNG (102563354): interferon gamma [K04687]
- TNF (102569751): tumor necrosis factor [K03156]
- THSD4 (102572636): thrombospondin type 1 domain containing 4 [K23377]
- FBN1 (102570392): fibrillin 1 [K06825]
- LTBP1 (102577012): latent transforming growth factor beta binding protein 1 [K19559]
- TGFB1 (102567067): transforming growth factor beta 1 [K13375]
- TGFB2 (102562163): transforming growth factor beta 2 [K13376]
- TGFB3 (102563668): transforming growth factor beta 3 [K13377]
- INHBA (102567355): inhibin beta A subunit [K04667]
- 109283984: inhibin beta C chain-like [K22688]
- NODAL (102575762): nodal growth differentiation factor [K04666]
- BMPR1A (106737143): bone morphogenetic protein receptor type 1A [K04673; EC 2.7.11.30]
- BMPR1B (102561072): bone morphogenetic protein receptor type 1B [K13578; EC 2.7.11.30]
- 102559894: activin receptor type-1-like [K04675; EC 2.7.11.30]
- ACVR1 (102569539): activin A receptor type 1 [K04675; EC 2.7.11.30]
- BMPR2 (102577319): bone morphogenetic protein receptor type 2 [K04671; EC 2.7.11.30]
- ACVR2A (102562921): activin A receptor type 2A [K04670; EC 2.7.11.30]
- HJV (102571180): hemochromatosis type 2 (juvenile) [K23100]
- NEO1 (102567106): neogenin 1 [K06766]
- TFR2 (102559468): transferrin receptor 2 [K23910]
- TFRC (102560462): transferrin receptor [K06503]
- RGMA (102570711): repulsive guidance molecule family member a [K23096]
- RGMD (102562245): repulsive guidance molecule A [K23096]
- RGMB (102573202): repulsive guidance molecule family member b [K06847]
- AMHR2 (102558116): anti-Mullerian hormone receptor type 2 [K04672; EC 2.7.11.30]
- TGFBR1 (102568992): transforming growth factor beta receptor 1 [K04674; EC 2.7.11.30]
- TGFBR2 (102567839): transforming growth factor beta receptor 2 [K04388; EC 2.7.11.30]
- 102573702: TGF-beta receptor type-2 [K04388; EC 2.7.11.30]
- EMP3 (102569133): epithelial membrane protein 3 [K26257]
- LRRC32 (102558802): leucine rich repeat containing 32 [K26316]
- 109283278: leucine-rich repeat-containing protein 32-like [K26316]
- NRROS (102576466): negative regulator of reactive oxygen species [K26317]
- ACVR1B (102572242): activin A receptor type 1B [K13567; EC 2.7.11.30]
- ACVR2B (102568461): activin A receptor type 2B [K13596; EC 2.7.11.30]
- ACVR1C (106736618): activin A receptor type 1C [K13568; EC 2.7.11.30]
- BAMBI (102558701): BMP and activin membrane bound inhibitor [K10162]
- SMAD1 (106737173): SMAD family member 1 [K04676]
- SMAD5 (102564543): SMAD family member 5 [K16790]
- SMAD9 (102570559): SMAD family member 9 [K16791]
- SMAD2 (102564903): SMAD family member 2 [K04500]
- SMAD3 (102564680): SMAD family member 3 [K23605]
- 102572775: mothers against decapentaplegic homolog 4 [K04501]
- SMAD4 (102576984): SMAD family member 4 [K04501]
- 102567677: mothers against decapentaplegic homolog 6 [K04677]
- SMAD6 (102564913): SMAD family member 6 [K04677]
- SMAD7 (102573386): SMAD family member 7 [K19631]
- SMURF2 (102571663): SMAD specific E3 ubiquitin protein ligase 2 [K04678; EC 2.3.2.26]
- SMURF1 (102571418): SMAD specific E3 ubiquitin protein ligase 1 [K04678; EC 2.3.2.26]
- ZFYVE16 (102561333): zinc finger FYVE-type containing 16 [K04679]
- ZFYVE9 (102572768): zinc finger FYVE-type containing 9 [K04679]
- RBX1 (102571619): ring-box 1 [K03868; EC 2.3.2.32]
- CUL1 (102562508): cullin 1 [K03347]
- SKP1 (102576679): S-phase kinase associated protein 1 [K03094]
- 106737342: mitogen-activated protein kinase 3 [K04371; EC 2.7.11.24]
- MAPK1 (102561718): mitogen-activated protein kinase 1 [K04371; EC 2.7.11.24]
- 109282845: mitogen-activated protein kinase 3-like [K04371; EC 2.7.11.24]
- 102560127: transforming protein RhoA-like [K04513]
- RHOA (102563558): ras homolog family member A [K04513]
- ROCK1 (102558298): Rho associated coiled-coil containing protein kinase 1 [K04514; EC 2.7.11.39]
- PPP2R1A (102571411): protein phosphatase 2 scaffold subunit Aalpha [K03456]
- PPP2CB (102576713): protein phosphatase 2 catalytic subunit beta [K04382; EC 3.1.3.16]
- PPP2CA (102576911): protein phosphatase 2 catalytic subunit alpha [K04382; EC 3.1.3.16]
- RPS6KB1 (106736874): ribosomal protein S6 kinase B1 [K04688; EC 2.7.11.1]
- RPS6KB2 (102571014): ribosomal protein S6 kinase B2 [K04688; EC 2.7.11.1]
- HAMP (102575155): hepcidin antimicrobial peptide [K23106]
- ID1 (102569967): inhibitor of DNA binding 1, HLH protein [K04680]
- ID2 (102568367): inhibitor of DNA binding 2, HLH protein [K17693]
- ID3 (102573786): inhibitor of DNA binding 3, HLH protein [K17694]
- ID4 (102559995): inhibitor of DNA binding 4, HLH protein [K17695]
- RBL1 (102575140): RB transcriptional corepressor like 1 [K04681]
- E2F5 (102561442): E2F transcription factor 5 [K04682]
- E2F4 (102565148): E2F transcription factor 4 [K04682]
- TFDP1 (102576155): transcription factor Dp-1 [K04683]
- EP300 (106736758): E1A binding protein p300 [K04498; EC 2.3.1.48]
- CREBBP (102571845): CREB binding protein [K04498; EC 2.3.1.48]
- SP1 (102557884): Sp1 transcription factor [K04684]
- SKIL (102562885): SKI like proto-oncogene [K18499]
- SKI (102559399): SKI proto-oncogene [K26503]
- SIN3A (106736715): SIN3 transcription regulator family member A [K11644]
- HDAC1 (106737180): histone deacetylase 1 [K06067; EC 3.5.1.98]
- HDAC2 (102561334): histone deacetylase 2 [K06067; EC 3.5.1.98]
- NCOR1 (102560876): nuclear receptor corepressor 1 [K04650]
- TGIF1 (102560861): TGFB induced factor homeobox 1 [K19383]
- TGIF2 (102575993): TGFB induced factor homeobox 2 [K19553]
- MYC (102561083): v-myc avian myelocytomatosis viral oncogene homolog [K04377]
- PITX2 (102577301): paired like homeodomain 2 [K04686]

Compounds on the reference map, across all species
Fe3+

This pathway is TGF-beta signaling pathway - Alligator mississippiensis (American alligator).
KEGG pathway amj04350
Class: Environmental Information Processing > Signal transduction

The transforming growth factor-beta (TGF-beta) family members, which include TGF-betas, activins and bone morphogenetic proteins (BMPs), are structurally related secreted cytokines found in species ranging from worms and insects to mammals. A wide spectrum of cellular functions such as proliferation, apoptosis, differentiation and migration are regulated by TGF-beta family members. TGF-beta family member binds to the Type II receptor and recruits Type I, whereby Type II receptor phosphorylates and activates Type I. The Type I receptor, in turn, phosphorylates receptor-activated Smads ( R-Smads: Smad1, Smad2, Smad3, Smad5, and Smad8). Once phosphorylated, R-Smads associate with the co-mediator Smad, Smad4, and the heteromeric complex then translocates into the nucleus. In the nucleus, Smad complexes activate specific genes through cooperative interactions with other DNA-binding and coactivator (or co-repressor) proteins.

Related pathways
- MAPK signaling pathway; Cell cycle; Ubiquitin mediated proteolysis; Apoptosis
